UDP-N-acetyl-alpha-D-glucosamine biosynthesis in Microvirga thermotolerans

Class: Nucleotide-sugar biosynthesis. Proteins placed by automatic annotation (unreviewed entries).

Sub-pathway: UDP-N-acetyl-alpha-D-glucosamine from N-acetyl-alpha-D-glucosamine 1-phosphate
Step 1 of 1: UDP-N-acetylglucosamine diphosphorylase (EC 2.7.7.23); glucosamine-1-phosphate N-acetyltransferase (EC 2.3.1.157). Genes: glmU (GDR74_09745, A0A5P9JYK6)
  N-acetyl-alpha-D-glucosamine 1-phosphate + UTP + H(+) = UDP-N-acetyl-alpha-D-glucosamine + diphosphate [RHEA:13509]
  alpha-D-glucosamine 1-phosphate + acetyl-CoA = N-acetyl-alpha-D-glucosamine 1-phosphate + CoA + H(+) [RHEA:13725]
